MapMan bin: RNA processing > pre-mRNA splicing > U2-type-intron-specific major spliceosome > U1 small nuclear ribonucleoprotein particle (snRNP) > accessory protein activities
Species: Brassica napus
Database: MapMan bin assignment (PLAZA 5.0)
Identifier: 16.2.1.1.5
Parent bin: RNA processing > pre-mRNA splicing > U2-type-intron-specific major spliceosome > U1 small nuclear ribonucleoprotein particle (snRNP)
Child terms with annotated genes: RNA processing > pre-mRNA splicing > U2-type-intron-specific major spliceosome > U1 small nuclear ribonucleoprotein particle (snRNP) > accessory protein activities > pre-mRNA splicing factor (RBM25) (4); RNA processing > pre-mRNA splicing > U2-type-intron-specific major spliceosome > U1 small nuclear ribonucleoprotein particle (snRNP) > accessory protein activities > pre-mRNA-processing protein (LUC7) (10); RNA processing > pre-mRNA splicing > U2-type-intron-specific major spliceosome > U1 small nuclear ribonucleoprotein particle (snRNP) > accessory protein activities > pre-mRNA-processing protein (PRP39) (6); RNA processing > pre-mRNA splicing > U2-type-intron-specific major spliceosome > U1 small nuclear ribonucleoprotein particle (snRNP) > accessory protein activities > pre-mRNA-processing protein (PRP40A/B) (4); RNA processing > pre-mRNA splicing > U2-type-intron-specific major spliceosome > U1 small nuclear ribonucleoprotein particle (snRNP) > accessory protein activities > pre-mRNA-processing protein (PRP40C) (2)

RNA processing > pre-mRNA splicing > U2-type-intron-specific major spliceosome > U1 small nuclear ribonucleoprotein particle (snRNP) > accessory protein activities > pre-mRNA splicing factor (RBM25) (4):
A01p29150, C01p36930, C04p26690, C05p51270

RNA processing > pre-mRNA splicing > U2-type-intron-specific major spliceosome > U1 small nuclear ribonucleoprotein particle (snRNP) > accessory protein activities > pre-mRNA-processing protein (LUC7) (10):
A02p04200, A03p08370, A03p16200, A10p09140, A10p21960, C02p09080, C03p09760, C03p19080, C09p40690, C09p59710

RNA processing > pre-mRNA splicing > U2-type-intron-specific major spliceosome > U1 small nuclear ribonucleoprotein particle (snRNP) > accessory protein activities > pre-mRNA-processing protein (PRP39) (6):
- C08p00900
- C05p02340
- C07p29630
- A06p45960
- A10p02540
- A08p37110

RNA processing > pre-mRNA splicing > U2-type-intron-specific major spliceosome > U1 small nuclear ribonucleoprotein particle (snRNP) > accessory protein activities > pre-mRNA-processing protein (PRP40A/B) (4):
A05p29900, A10p07170, C05p45140, C06p01090

RNA processing > pre-mRNA splicing > U2-type-intron-specific major spliceosome > U1 small nuclear ribonucleoprotein particle (snRNP) > accessory protein activities > pre-mRNA-processing protein (PRP40C) (2):
C05p44790, A05p29280
